A KEGG organism pathway
Organism: Mesitornis unicolor (brown roatelo) (Eukaryotes > Animals > Birds > other Neoaves)
Genes are placed on KEGG's reference pathway by orthology. The organism may not use every step.

Interactions and regulation (reference wiring, genes placed by orthology):
* Key: -> activation, -| inhibition, => induced expression, =| repressed expression, --- binding, -+- dissociation, ..> indirect effect, -/- lost interaction, ... state change.
* TGFB2/TGFB3 -> TGFBR1/TGFBR2/104538496 [TGFBR2]
* TGFBR1/TGFBR2/104538496 [TGFBR2] -> SMAD3
* ADP -> STK11
* STK11 -> PRKAA2 group (PRKAA2, PRKAB1, PRKAB2, PRKAG2, 104534340 [PRKAA], 104541944 [PRKAG]); FOXO1/FOXO3/FOXO4 (phosphorylation)
* PRKAA2 group -> FOXO1/FOXO3/FOXO4 (phosphorylation)
* AMP -> STK11
* MAPK9/104544253 [JNK] -> FOXO1/FOXO3/FOXO4 (phosphorylation)
* STK4 -> FOXO1/FOXO3/FOXO4 (phosphorylation)
* NLK -| FOXO1/FOXO3/FOXO4 (phosphorylation)
* IGF1 -> IGF1R
* IGF1R -> IRS1/104545604 [IRS2]
* IRS1/104545604 [IRS2] -> PIK3CA group (PIK3CA, PIK3CB, PIK3CD, PIK3R1, PIK3R3, PIK3R2)
* PIK3CA group -> Phosphatidylinositol-3,4,5-trisphosphate
* Phosphatidylinositol-3,4,5-trisphosphate -> PDPK1
* PDPK1 -> CHUK/IKBKB; AKT3/104543356 [AKT]; SGK1/SGK2/104545877 [SGK3] (phosphorylation)
* SGK1/SGK2/104545877 [SGK3] -| FOXO1/FOXO3/FOXO4 (phosphorylation)
* AKT3/104543356 [AKT] -> CHUK/IKBKB (phosphorylation)
* AKT3/104543356 [AKT] -| FOXO1/FOXO3/FOXO4 (phosphorylation)
* CHUK/IKBKB -| FOXO1/FOXO3/FOXO4 (phosphorylation)
* CHUK/IKBKB -| PTEN
* PTEN -| Phosphatidylinositol-3,4,5-trisphosphate (dephosphorylation)
* INS -> INSR
* INSR -> IRS1/104545604 [IRS2]
* SETD7 -| FOXO1/FOXO3/FOXO4 (methylation)
* L-Glutamate -> GRM1
* GRM1 --- HOMER3/HOMER2
* HOMER3/HOMER2 -> PIK3CA group (indirect effect)
* IL6 -> STAT3 (indirect effect)
* STAT3 -> FOXO1/FOXO3/FOXO4
* IL10 -> STAT3 (indirect effect)
* CSNK1E -> FOXO1/FOXO3/FOXO4 (phosphorylation)
* 104538133 [P38] group (104538133 [P38], 104544084 [P38], 104539184 [P38], 104547036 [P38]) -> FOXO1/FOXO3/FOXO4 (phosphorylation)
* USP7 -| FOXO1/FOXO3/FOXO4
* FOXO1/FOXO3/FOXO4 => CCNB2; CCND1; CCNG2; CDKN1A/CDKN1B; RBL2; PLK1 group (PLK1, PLK2, PLK3, PLK4); GADD45G; FASLG; BCL2L11; TNFSF10; BCL6; BNIP3; ATG12; GABARAPL2/104533507 [GABARAP]; CAT; SOD2; PCK1; G6PC1/G6PC2; IL7R; 104535807 [KLF2]; S1PR1/S1PR4; RAG1/RAG2; FBXO32/104544577 [FBXO25_32]
* EGF -> EGFR
* EGFR -> GRB2
* GRB2 -> SOS2/104539365 [SOS]
* SOS2/104539365 [SOS] -> KRAS/NRAS/104544529 [HRAS]
* KRAS/NRAS/104544529 [HRAS] -> RAF1/104543796 [BRAF]
* RAF1/104543796 [BRAF] -> MAP2K1/MAP2K2 (phosphorylation)
* MAP2K1/MAP2K2 -> 104534766 [ERK] (phosphorylation)
* 104534766 [ERK] -| FOXO1/FOXO3/FOXO4 (phosphorylation)

Genes:
* TGFB2 (104537821): transforming growth factor beta-2 [K13376]
* TGFB3 (104534643): transforming growth factor beta-3 [K13377]
* TGFBR1 (104546253): TGF-beta receptor type-1 [K04674; EC 2.7.11.30]
* TGFBR2 (104545180): TGF-beta receptor type-2 [K04388; EC 2.7.11.30]
* 104538496: TGF-beta receptor type-2-like [K04388; EC 2.7.11.30]
* SMAD3 (104536758): mothers against decapentaplegic homolog 3 isoform X1 [K23605]
* STK11 (104534418): serine/threonine-protein kinase STK11 [K07298; EC 2.7.11.1]
* 104534340: LOW QUALITY PROTEIN: 5'-AMP-activated protein kinase catalytic subunit alpha-1-like [K07198; EC 2.7.11.31]
* PRKAA2 (104538944): LOW QUALITY PROTEIN: 5'-AMP-activated protein kinase catalytic subunit alpha-2 [K07198; EC 2.7.11.31]
* PRKAB1 (104539708): 5'-AMP-activated protein kinase subunit beta-1 [K07199]
* PRKAB2 (104536207): 5'-AMP-activated protein kinase subunit beta-2 isoform X1 [K07199]
* 104541944: 5'-AMP-activated protein kinase subunit gamma-3-like [K07200]
* PRKAG2 (104536474): 5'-AMP-activated protein kinase subunit gamma-2 [K07200]
* NLK (104539228): LOW QUALITY PROTEIN: serine/threonine-protein kinase NLK [K04468; EC 2.7.11.24]
* SKP2 (104545905): S-phase kinase-associated protein 2 [K03875]
* MDM2 (104538985): E3 ubiquitin-protein ligase Mdm2 isoform X1 [K06643; EC 2.3.2.27]
* SETD7 (104534099): histone-lysine N-methyltransferase SETD7 [K11431; EC 2.1.1.364]
* CREBBP (104541933): CREB-binding protein [K04498; EC 2.3.1.48]
* EP300 (104543391): LOW QUALITY PROTEIN: histone acetyltransferase p300 [K04498; EC 2.3.1.48]
* SIRT1 (104534358): NAD-dependent protein deacetylase sirtuin-1 [K11411; EC 2.3.1.286]
* USP7 (104540015): ubiquitin carboxyl-terminal hydrolase 7 [K11838; EC 3.4.19.12]
* 104544253: mitogen-activated protein kinase 10 isoform X1 [K04440; EC 2.7.11.24]
* MAPK9 (104534693): mitogen-activated protein kinase 9 isoform X1 [K04440; EC 2.7.11.24]
* STK4 (104534374): serine/threonine-protein kinase 4 [K04411]
* IGF1 (104538977): LOW QUALITY PROTEIN: insulin-like growth factor I [K05459]
* IGF1R (104541385): insulin-like growth factor 1 receptor [K05087; EC 2.7.10.1]
* INS (104536216): insulin [K04526]
* INSR (104542502): insulin receptor isoform X1 [K04527; EC 2.7.10.1]
* IRS1 (104533222): insulin receptor substrate 1 [K16172]
* 104545604: insulin receptor substrate 2-B-like [K07187]
* PIK3CA (104539124): phosphatidylinositol 4,5-bisphosphate 3-kinase catalytic subunit alpha isoform [K00922; EC 2.7.1.153]
* PIK3CB (104533994): phosphatidylinositol 4,5-bisphosphate 3-kinase catalytic subunit beta isoform isoform X1 [K00922; EC 2.7.1.153]
* PIK3CD (104536105): phosphatidylinositol 4,5-bisphosphate 3-kinase catalytic subunit delta isoform [K00922; EC 2.7.1.153]
* PIK3R1 (104544758): phosphatidylinositol 3-kinase regulatory subunit alpha isoform X1 [K02649]
* PIK3R3 (104542097): phosphatidylinositol 3-kinase regulatory subunit gamma [K02649]
* PIK3R2 (104543772): phosphatidylinositol 3-kinase regulatory subunit beta isoform X1 [K02649]
* PDPK1 (104545013): 3-phosphoinositide-dependent protein kinase 1 [K06276; EC 2.7.11.1]
* CHUK (104546789): inhibitor of nuclear factor kappa-B kinase subunit alpha [K04467; EC 2.7.11.10]
* IKBKB (104533819): inhibitor of nuclear factor kappa-B kinase subunit beta [K07209; EC 2.7.11.10]
* PTEN (104537117): phosphatidylinositol 3,4,5-trisphosphate 3-phosphatase and dual-specificity protein phosphatase PTEN [K01110; EC 3.1.3.16, 3.1.3.48, 3.1.3.67]
* AKT3 (104545762): RAC-gamma serine/threonine-protein kinase isoform X1 [K04456; EC 2.7.11.1]
* 104543356: RAC-beta serine/threonine-protein kinase [K04456; EC 2.7.11.1]
* SGK1 (104540732): serine/threonine-protein kinase Sgk1 isoform X1 [K13302; EC 2.7.11.1]
* SGK2 (104541559): serine/threonine-protein kinase Sgk2 [K13303; EC 2.7.11.1]
* 104545877: serine/threonine-protein kinase Sgk3 [K13304; EC 2.7.11.1]
* FOXO1 (104541411): forkhead box protein O1 [K07201]
* FOXO3 (104536059): forkhead box protein O3 [K09408]
* FOXO4 (104545974): forkhead box protein O4 [K12358]
* GRM1 (104540752): metabotropic glutamate receptor 1 [K04603]
* HOMER3 (104546451): homer protein homolog 3 isoform X1 [K15010]
* HOMER2 (104534631): homer protein homolog 2 [K15010]
* CSNK1E (104539113): casein kinase I isoform epsilon [K08960; EC 2.7.11.1]
* IL6 (104535351): interleukin-6 [K05405]
* IL10 (104544127): interleukin-10 [K05443]
* STAT3 (104541265): signal transducer and activator of transcription 3 [K04692]
* EGF (104538737): pro-epidermal growth factor [K04357]
* EGFR (104540611): epidermal growth factor receptor [K04361; EC 2.7.10.1]
* GRB2 (104538758): growth factor receptor-bound protein 2 isoform X1 [K04364]
* 104539365: son of sevenless homolog 1-like [K03099]
* SOS2 (104547315): son of sevenless homolog 2 [K03099]
* 104544529: GTPase HRas [K02833]
* KRAS (104537075): GTPase KRas isoform X1 [K07827]
* NRAS (104535039): GTPase NRas [K07828]
* 104543796: serine/threonine-protein kinase B-raf [K04365; EC 2.7.11.1]
* RAF1 (104541372): RAF proto-oncogene serine/threonine-protein kinase isoform X1 [K04366; EC 2.7.11.1]
* MAP2K1 (104546901): dual specificity mitogen-activated protein kinase kinase 1 [K04368; EC 2.7.12.2]
* MAP2K2 (104540075): dual specificity mitogen-activated protein kinase kinase 2 [K04369; EC 2.7.12.2]
* 104534766: mitogen-activated protein kinase 1 [K04371; EC 2.7.11.24]
* 104538133: mitogen-activated protein kinase 11-like [K04441; EC 2.7.11.24]
* 104544084: mitogen-activated protein kinase 12-like [K04441; EC 2.7.11.24]
* 104539184: mitogen-activated protein kinase 14 [K04441; EC 2.7.11.24]
* 104547036: mitogen-activated protein kinase 13-like [K04441; EC 2.7.11.24]
* FOXG1 (104537377): forkhead box protein G1 [K09385]
* CCNB2 (104537463): G2/mitotic-specific cyclin-B2 [K21770]
* CCND1 (104535334): G1/S-specific cyclin-D1 [K04503]
* CCNG2 (104542170): cyclin-G2 [K10146]
* CDKN1A (104547174): cyclin-dependent kinase inhibitor 1 [K06625]
* CDKN1B (104548622): cyclin-dependent kinase inhibitor 1B [K06625]
* RBL2 (104543047): retinoblastoma-like protein 2 [K16332]
* PLK1 (104533962): serine/threonine-protein kinase PLK1 [K06631; EC 2.7.11.21]
* PLK2 (104546261): serine/threonine-protein kinase PLK2 [K08861; EC 2.7.11.21]
* PLK3 (104540479): serine/threonine-protein kinase PLK3 [K08862; EC 2.7.11.21]
* PLK4 (104538135): serine/threonine-protein kinase PLK4 [K08863; EC 2.7.11.21]
* GADD45G (104541485): growth arrest and DNA damage-inducible protein GADD45 gamma [K04402]
* FASLG (104548943): tumor necrosis factor ligand superfamily member 6 [K04389]
* BCL2L11 (104536957): bcl-2-like protein 11 [K16341]
* TNFSF10 (104533814): tumor necrosis factor ligand superfamily member 10 [K04721]
* BCL6 (104536035): B-cell lymphoma 6 protein [K15618]
* BNIP3 (104533466): BCL2/adenovirus E1B 19 kDa protein-interacting protein 3 [K15464]
* ATG12 (104536128): ubiquitin-like protein ATG12 [K08336]
* GABARAPL2 (104535364): gamma-aminobutyric acid receptor-associated protein-like 2 [K08341]
* 104533507: gamma-aminobutyric acid receptor-associated protein-like 1 [K08341]
* CAT (104541109): catalase [K03781; EC 1.11.1.6]
* SOD2 (104547897): superoxide dismutase [Mn], mitochondrial [K04564; EC 1.15.1.1]
* PCK1 (104541428): phosphoenolpyruvate carboxykinase, cytosolic [GTP] isoform X1 [K01596; EC 4.1.1.32]
* G6PC1 (104544190): glucose-6-phosphatase [K01084; EC 3.1.3.9]
* G6PC2 (104546467): glucose-6-phosphatase 2 [K01084; EC 3.1.3.9]
* IL7R (104541244): interleukin-7 receptor subunit alpha [K05072]
* 104535807: LOW QUALITY PROTEIN: Krueppel-like factor 2 [K17845]
* S1PR1 (104544836): sphingosine 1-phosphate receptor 1 [K04288]
* S1PR4 (104542200): sphingosine 1-phosphate receptor 4 [K04293]
* RAG1 (104544954): V(D)J recombination-activating protein 1 [K10628; EC 2.3.2.27]
* RAG2 (104544953): V(D)J recombination-activating protein 2 [K10988]
* 104544577: F-box only protein 25-like [K10305]
* FBXO32 (104534724): F-box only protein 32 [K10305]

Name of this pathway: FoxO signaling pathway - Mesitornis unicolor (brown roatelo)
KEGG pathway mui04068
Class: Environmental Information Processing > Signal transduction
